Organism: Flavobacterium succinicans. Proteins placed by automatic annotation (unreviewed entries).

Sub-pathway: L-leucine from 3-methyl-2-oxobutanoate
Step 2 of 4: 3-isopropylmalate dehydratase (EC 4.2.1.33). Genes: leuC (FLB_16510, A0A199XRB5), leuD (FLB_16500, A0A199XRT1), leuC (SAMN05444143_1046, A0A1I4UVG8), SAMN05444143_1048 (A0A1I4UWF0)
  (2R,3S)-3-isopropylmalate = (2S)-2-isopropylmalate [RHEA:32287]
Step 3 of 4: 3-isopropylmalate dehydrogenase (EC 1.1.1.85). Genes: leuB (FLB_16450, A0A199XRS6), leuB (SAMN05444143_10410, A0A1I4UVY0), SAMN05444143_106141 (A0A1I4WCX2)
  (2R,3S)-3-isopropylmalate + NAD(+) = 4-methyl-2-oxopentanoate + CO2 + NADH [RHEA:32271]
Step 4 of 4: branched-chain-amino-acid transaminase (EC 2.6.1.42). Genes: SAMN05444143_102260 (A0A1I4TST6)
  L-isoleucine + 2-oxoglutarate = (S)-3-methyl-2-oxopentanoate + L-glutamate [RHEA:24801]
  L-leucine + 2-oxoglutarate = 4-methyl-2-oxopentanoate + L-glutamate [RHEA:18321]
  L-valine + 2-oxoglutarate = 3-methyl-2-oxobutanoate + L-glutamate [RHEA:24813]

Pathway: L-leucine biosynthesis (amino-acid biosynthesis) in Flavobacterium succinicans.
